Pyruvate metabolism in Maricaulis salignorans DSM 16077
Subsystem of EMBL GEMs Maricaulis salignorans DSM 16077, a genome-scale metabolic model of Maricaulis salignorans DSM 16077. It holds 5 reactions and 4 genes.
The model file names no subsystems; reactions are grouped by the subsystem or pathway that their identifiers have in BiGG, VMH, KEGG or MetaCyc, so a group may be only a fragment of its pathway.

reaction | equation | compartment | EC | gene rule | PMID
Acetyl-CoA synthetase | Acetate + ATP + CoA -> Acetyl-CoA + AMP + Diphosphate | cytosol | 6.2.1.1 | WP_091771722.1 | -
Aldose reductase (acetol) | Acetol + H+ + NADPH -> (S)-Propane-1,2-diol + NADP+ | cytosol | - | - | -
D-Lactaldehyde NAD+ oxidoreductase (glutathione-formylating) | Reduced glutathione + D-Lactaldehyde + NAD+ <-> H+ + (R)-S-Lactoylglutathione + NADH | cytosol | - | WP_091767178.1 | -
Alcohol dehydrogenase  reverse rxn  acetaldehyde   ethanol | Acetaldehyde + H+ + NADH -> Ethanol + NAD+ | cytosol | 1.1.1.71 | WP_091765025.1 or WP_091767791.1 | -
Alcohol dehydrogenase (ethanol) | Ethanol + NAD+ <-> Acetaldehyde + H+ + NADH | cytosol | 1.1.1.71 | WP_091765025.1 or WP_091767178.1 or WP_091767791.1 | -